Organism: Zobellella taiwanensis. Proteins placed by automatic annotation (unreviewed entries).

Sub-pathway: heme O from protoheme
Step 1 of 1: heme o synthase (EC 2.5.1.141). Genes: cyoE (C7I36_09135, A0A2P7QXX6)
  heme b + (2E,6E)-farnesyl diphosphate + H2O = Fe(II)-heme o + diphosphate [RHEA:28070]

Pathway: heme O biosynthesis (porphyrin-containing compound metabolism) in Zobellella taiwanensis.
